NAD Metabolism in Xuhuaishuia manganoxidans DY6 4
Subsystem of EMBL GEMs Xuhuaishuia manganoxidans DY6 4, a genome-scale metabolic model of Xuhuaishuia manganoxidans DY6 4. It holds 5 reactions and 4 genes.
The model file names no subsystems; reactions are grouped by the subsystem or pathway that their identifiers have in BiGG, VMH, KEGG or MetaCyc, so a group may be only a fragment of its pathway.

1. Nicotinate-mononucleotide adenylyltransferase, EC 6.3.5.1
   ATP + Deamino-NAD+ + L-Glutamine + H2O -> AMP + L-Glutamate + H+ + NAD+ + Diphosphate  (cytosol)
   Genes: WP_076980990.1

2. Nicotinamide ribonucleotide phosphohydrolase, EC 3.1.3.5
   H2O + NMN -> Phosphate + N Ribosylnicotinamide C11H15N2O5  (cytosol)
   Genes: WP_076979444.1 or WP_076980325.1

3. Purine nucleoside phosphorylase, EC 2.4.2.1
   Phosphate + N Ribosylnicotinamide C11H15N2O5 <-> H+ + Nicotinamide + Alpha-D-Ribose 1-phosphate  (cytosol)
   Genes: WP_076980238.1

4. Nucleotide phosphatase, EC 2.4.2.1
   H+ + Nicotinate + Alpha-D-Ribose 1-phosphate -> Phosphate + Nicotinate D-ribonucleoside  (cytosol)

5. Nicotinate D-ribonucleotide synthase (ATP), EC 2.7.1.173
   ATP + Nicotinate D-ribonucleoside -> ADP + H+ + Nicotinate D-ribonucleotide  (cytosol)
   Genes: WP_076979444.1 or WP_076980325.1